jasmonoyl-L-isoleucine inactivation

Organism: Zea mays CML103
Source: MaizeGDB_E2P2_CML103 E2P2 pathway table (computationally predicted pathway/genome database)

Identifier: PWY-7859
Pathway class: Metabolite Inactivation
Linked pathways: (+)-7-epi-jasmonoyl-L-isoleucine -> jasmonoyl-amino acid conjugates biosynthesis I
Expected taxonomic range: Viridiplantae
Expected taxonomic range: Viridiplantae
References: PMID 27459369, 17995915, 21576464, 25210037, 24467969, 12637544

Summary (from the reference record of this pathway):
Jasmonates, including the conjugate jasmonoyl-L-isoleucine (JA-ILe), are an important class of compounds, related to jasmonic acid, found in many, if not all, plant species. These compounds may participate in a number of biological processes including resistance to herbivores and some pathogens, senescence, reproductive development, and protection against ozone [PMID 16807821, 17513307, 19025383]. The hormonal action of jasmonate is controlled by the precise balance between its biosynthesis and inactivation. One of the main inactivation pathways is the oxidation of jasmonoyl-L-isoleucine at the C-12 position. Three successive oxidation steps, catalyzed by cytochromes P450 CYP94B3 and CYP94C1, can convert the compound to (+)-7-epi-12-hydroxyjasmonoyl-L-isoleucine (12-OHJA), (+)-7-epi-12-oxojasmonoyl-L-isoleucine and (+)-7-epi-12-hydroxy-12-oxojasmonoyl-L-isoleucine [PMID 22215670, 26164240]. The biological role of 12-OHJA is ambiguous. It has been shown to induce tuber formation in potatoes. It appears not to effect root growth and germination in tomato [PMID 17995915], although it does prompt distinct sets of transcriptional changes in that plant [PMID 17995915]. 12OH-JA-Ile is less effective than JA-Ile in promoting COI1-JAZ interaction, although it still maintains some activity as a receptor ligand [PMID 21576464]. 12COOH-JA-Ile, on the other hand, is completely inactive in promoting COI1-JAZ interaction [PMID 25210037]. A branching point exists at the level of (+)-7-epi-12-hydroxyjasmonoyl-L-isoleucine due to the action of hydrolases encoded by the ILL4 and ILL6 genes, which liberate the isoleucyl group, generating cis-tuberonic acid, which so far appears to be inactive. cis-tuberonic acid is known to be sulfated into a 12-hydroxyjasmonate sulfate (12-OHJA) [PMID 17995915] and glucosylated into cis-tuberonic acid glucoside [PMID 24467969]. No biological activity has been attributed to the sulfated 12-OHJA derivative. Unlike methyl JA, a 12-hydroxyjasmonate sulfate does not inhibit germination or root elongation in tomato seedlings [PMID 17995915]. Its fate is also not clear, but it is not likely to be a hydrolyzable storage form of hydroxyjasmonate because the Arabidopsis genome is not predicted to encode sulfatases [PMID 12637544].

Steps:
1. (+)-7-epi-jasmonoyl-L-isoleucine + NADPH + dioxygen + H+ => (+)-7-epi-12-hydroxyjasmonoyl-L-isoleucine + NADP+ + H2O (EC 1.14.13; RXN-12421)
   enzyme: enzyme, encoded by Zm00021ab009660, Zm00021ab090980, Zm00021ab141960, Zm00021ab171770, Zm00021ab291430, Zm00021ab381600
2. (+)-7-epi-12-hydroxyjasmonoyl-L-isoleucine + a reduced [NADPH-hemoprotein reductase] + dioxygen => (+)-7-epi-12-oxojasmonoyl-L-isoleucine + an oxidized [NADPH-hemoprotein reductase] + 2 H2O (RXN-18479)
   no enzyme is linked to this step in the database
3. (+)-7-epi-12-oxojasmonoyl-L-isoleucine + a reduced [NADPH-hemoprotein reductase] + dioxygen => (+)-7-epi-12-hydroxy-12-oxojasmonoyl-L-isoleucine + H2O + an oxidized [NADPH-hemoprotein reductase] + H+ (RXN-18480)
   no enzyme is linked to this step in the database
4. (+)-7-epi-12-hydroxyjasmonoyl-L-isoleucine + H2O => cis-tuberonic acid + L-isoleucine (EC 3.5.1.127; RXN-18481)
   enzyme: jasmonoyl-L-amino acid hydrolase, encoded by Zm00021ab077440, Zm00021ab157090, Zm00021ab161920, Zm00021ab228790, Zm00021ab367510
   follows step 1
5. UDP-α-D-glucose + cis-tuberonic acid => cis-tuberonic acid glucoside + UDP + H+ (EC 2.4.1.-; RXN-18482)
   no enzyme is linked to this step in the database
6. tuberonic acid + 3'-phosphoadenylyl-sulfate => adenosine 3',5'-bisphosphate + a 12-hydroxyjasmonate sulfate + H+ (EC 2.8.2; RXN-10451)
   enzyme: enzyme, encoded by Zm00021ab123320, Zm00021ab189960
   follows step 4

Genes (13): Zm00021ab009660, Zm00021ab090980, Zm00021ab141960, Zm00021ab171770, Zm00021ab291430, Zm00021ab381600, Zm00021ab077440, Zm00021ab157090, Zm00021ab161920, Zm00021ab228790, Zm00021ab367510, Zm00021ab123320, Zm00021ab189960
